# D-Amino acid metabolism - Solanum tuberosum (potato)
KEGG pathway sot00470
Organism: Solanum tuberosum (potato) (Eukaryotes > Plants > Eudicots > Nightshade family)
Genes are placed on KEGG's reference pathway by orthology. The organism may not use every step.
Class: Metabolism > Metabolism of other amino acids

## Reactions
* L-Serine <=> D-Serine (R00589, EC 5.1.1.18). Catalysed by serine racemase: 102594901, 102595236, 102605212.
* D-Cysteine => Pyruvate. D-Cysteine + H2O <=> Hydrogen sulfide + Ammonia + Pyruvate (R01874, EC 4.4.1.15). Catalysed by D-cysteine desulfhydrase: 102580834, 102605932, 102584253.
* LL-2,6-Diaminoheptanedioate <=> meso-2,6-Diaminoheptanedioate (R02735, EC 5.1.1.7). Catalysed by diaminopimelate epimerase: 102588220.
* meso-2,6-Diaminoheptanedioate => L-Lysine. meso-2,6-Diaminoheptanedioate <=> L-Lysine + CO2 (R00451, EC 4.1.1.20). Catalysed by diaminopimelate decarboxylase: 102593561.
